beta-Lactam resistance - Aliarcobacter trophiarum
KEGG pathway atp01501
Organism: Aliarcobacter trophiarum (Prokaryotes > Bacteria > Campylobacterota > Aliarcobacter)
Derived from the reference map by orthology, which does not show that the pathway is active here.
Class: Human Diseases > Drug resistance: antimicrobial

## Interactions and regulation (reference wiring, genes placed by orthology)
* beta-Lactam antibiotics inhibits pbpA, mrdA, ftsI and the complex of ATR_1281 [acrB]/ATR_1952 [acrB] + ATR_1282 [acrA]/ATR_1951 [acrA] + ATR_1283 [tolC] group (ATR_1283 [tolC], ATR_1291 [tolC], ATR_1387 [tolC], ATR_1953 [oprM]).

## Genes
* ATR_1276: glycosyl hydrolase, family 3 [K01207; EC 3.2.1.52]
* ATR_1282: RND family efflux system, membrane fusion protein [K03585]
* ATR_1951: RND family efflux system, membrane fusion protein [K03585]
* ATR_1281: RND family efflux system, inner membrane transporter, AcrB family [K18138]
* ATR_1952: RND family efflux system, inner membrane transporter, AcrB family [K18138]
* ATR_1953: RND family efflux system, outer membrane channel protein, TolC family [K18139]
* ATR_1283: RND family efflux system, outer membrane channel protein, TolC family [K12340]
* ATR_1291: RND family efflux system, outer membrane channel protein, TolC family [K12340]
* ATR_1387: RND family efflux system, outer membrane channel protein, TolC family [K12340]
* pbpA (ATR_1576): penicillin-binding protein 1A [K05366; EC 2.4.99.28, 3.4.16.4]
* mrdA (ATR_1294): penicillin-binding protein 2 [K05515; EC 3.4.16.4]
* ftsI (ATR_0613): cell division protein FtsI / penicillin-binding protein [K03587; EC 3.4.16.4]
